Biosynthesis of secondary metabolites in Zygosaccharomyces rouxii (part 4 of 6)
Subsystem of ecModel_batch (Yeast-Species-GEMs, ec_Zygosaccharomyces_rouxii_GEM), a genome-scale metabolic model of Zygosaccharomyces rouxii. It holds 869 reactions and 245 genes.

- S-adenosyl-L-methionine [endoplasmic reticulum membrane] + phosphatidyl-N,N-dimethylethanolamine (1-18:1, 2-18:1) [endoplasmic reticulum membrane] + 3.9683e-05 prot_C5DZ83 [cytoplasm] -> H+ [endoplasmic reticulum membrane] + S-adenosyl-L-homocysteine [endoplasmic reticulum membrane] + phosphatidylcholine (1-18:1, 2-18:1) [endoplasmic reticulum membrane]. phosphatidyl-N,N-dimethylethanolamine methyltransferase (1-18:1, 2-18:1), ER membrane (No1), encoded by C5DZ83_ZYGRC.
- 3.9683e-05 prot_C5DZ83 [cytoplasm] + pmet_r_2495 [endoplasmic reticulum membrane] -> H+ [endoplasmic reticulum membrane] + S-adenosyl-L-homocysteine [endoplasmic reticulum membrane] + phosphatidyl-N-methylethanolamine (1-18:1, 2-18:1) [endoplasmic reticulum membrane]. PE methyltransferase (1-18:1, 2-18:1), ER membrane (No2), encoded by C5DZ83_ZYGRC.
- diglyceride (1-18:1, 2-18:1) + CDP-choline -> H+ + CMP + phosphatidylcholine (1-18:1, 2-18:1) in the endoplasmic reticulum membrane. cholinephosphotransferase (1-18:1, 2-18:1), ER membrane (EC 2.7.8.1, 2.7.8.2), encoded by C5DZP8_ZYGRC.
- CDP-diacylglycerol (1-18:1, 2-18:1) [endoplasmic reticulum membrane] + L-serine [endoplasmic reticulum membrane] + 0.00017921 prot_C5DT71 [cytoplasm] -> H+ [endoplasmic reticulum membrane] + CMP [endoplasmic reticulum membrane] + phosphatidyl-L-serine (1-18:1, 2-18:1) [endoplasmic reticulum membrane]. PS synthase (1-18:1, 2-18:1), ER membrane (No1), encoded by C5DT71_ZYGRC.
- CDP-diacylglycerol (1-18:0, 2-18:1) [endoplasmic reticulum membrane] + L-serine [endoplasmic reticulum membrane] + 0.00017921 prot_C5DT71 [cytoplasm] -> H+ [endoplasmic reticulum membrane] + CMP [endoplasmic reticulum membrane] + phosphatidyl-L-serine (1-18:0, 2-18:1) [endoplasmic reticulum membrane]. PS synthase (1-18:0, 2-18:1), ER membrane (No1), encoded by C5DT71_ZYGRC.
- CDP-diacylglycerol (1-16:1, 2-18:1) [endoplasmic reticulum membrane] + L-serine [endoplasmic reticulum membrane] + 0.00017921 prot_C5DT71 [cytoplasm] -> H+ [endoplasmic reticulum membrane] + CMP [endoplasmic reticulum membrane] + phosphatidyl-L-serine (1-16:1, 2-18:1) [endoplasmic reticulum membrane]. PS synthase (1-16:1, 2-18:1), ER membrane (No1), encoded by C5DT71_ZYGRC.
- CDP-diacylglycerol (1-16:0, 2-18:1) [endoplasmic reticulum membrane] + L-serine [endoplasmic reticulum membrane] + 0.00017921 prot_C5DT71 [cytoplasm] -> H+ [endoplasmic reticulum membrane] + CMP [endoplasmic reticulum membrane] + phosphatidyl-L-serine (1-16:0, 2-18:1) [endoplasmic reticulum membrane]. PS synthase (1-16:0, 2-18:1), ER membrane (No1), encoded by C5DT71_ZYGRC.
- CDP-diacylglycerol (1-18:1, 2-16:1) [endoplasmic reticulum membrane] + L-serine [endoplasmic reticulum membrane] + 0.00017921 prot_C5DT71 [cytoplasm] -> H+ [endoplasmic reticulum membrane] + CMP [endoplasmic reticulum membrane] + phosphatidyl-L-serine (1-18:1, 2-16:1) [endoplasmic reticulum membrane]. PS synthase (1-18:1, 2-16:1), ER membrane (No1), encoded by C5DT71_ZYGRC.
- CDP-diacylglycerol (1-18:0, 2-16:1) [endoplasmic reticulum membrane] + L-serine [endoplasmic reticulum membrane] + 0.00017921 prot_C5DT71 [cytoplasm] -> H+ [endoplasmic reticulum membrane] + CMP [endoplasmic reticulum membrane] + phosphatidyl-L-serine (1-18:0, 2-16:1) [endoplasmic reticulum membrane]. PS synthase (1-18:0, 2-16:1), ER membrane (No1), encoded by C5DT71_ZYGRC.
- CDP-diacylglycerol (1-16:0, 2-16:1) [endoplasmic reticulum membrane] + L-serine [endoplasmic reticulum membrane] + 0.00017921 prot_C5DT71 [cytoplasm] -> H+ [endoplasmic reticulum membrane] + CMP [endoplasmic reticulum membrane] + phosphatidyl-L-serine (1-16:0, 2-16:1) [endoplasmic reticulum membrane]. PS synthase (1-16:0, 2-16:1), ER membrane (No1), encoded by C5DT71_ZYGRC.
- CDP-diacylglycerol (1-16:1, 2-16:1) [endoplasmic reticulum membrane] + L-serine [endoplasmic reticulum membrane] + 0.00017921 prot_C5DT71 [cytoplasm] -> H+ [endoplasmic reticulum membrane] + CMP [endoplasmic reticulum membrane] + phosphatidyl-L-serine (1-16:1, 2-16:1) [endoplasmic reticulum membrane]. PS synthase (1-16:1, 2-16:1), ER membrane (No1), encoded by C5DT71_ZYGRC.
- oleoyl-CoA + 1-acyl-sn-glycerol 3-phosphate (16:1) -> pmet_r_2335 in the endoplasmic reticulum membrane. 1-acyl-sn-glycerol-3-phosphate acyltransferase (1-16:1, 2-18:1), ER membrane (arm), encoded by C5DRC3_ZYGRC or C5DWE7_ZYGRC.
- 0.0037037 prot_C5DRC3 [cytoplasm] + pmet_r_2335 [endoplasmic reticulum membrane] -> CoA [endoplasmic reticulum membrane] + phosphatidate (1-16:1, 2-18:1) [endoplasmic reticulum membrane]. 1-acyl-sn-glycerol-3-phosphate acyltransferase (1-16:1, 2-18:1), ER membrane (No1), encoded by C5DRC3_ZYGRC.
- 0.0037037 prot_C5DWE7 [cytoplasm] + pmet_r_2335 [endoplasmic reticulum membrane] -> CoA [endoplasmic reticulum membrane] + phosphatidate (1-16:1, 2-18:1) [endoplasmic reticulum membrane]. 1-acyl-sn-glycerol-3-phosphate acyltransferase (1-16:1, 2-18:1), ER membrane (No2), encoded by C5DWE7_ZYGRC.
- oleoyl-CoA + glycerol 3-phosphate -> CoA + 1-acyl-sn-glycerol 3-phosphate (18:1) in the endoplasmic reticulum membrane. glycerol-3-phosphate acyltransferase (18:1), ER membrane (EC 2.3.1.15, 2.3.1.42), encoded by C5E052_ZYGRC or C5DSC3_ZYGRC.
- palmitoleoyl-CoA(4-) + 1-acyl-sn-glycerol 3-phosphate (18:1) -> CoA + phosphatidate (1-18:1, 2-16:1) in the endoplasmic reticulum membrane. 1-acyl-sn-glycerol-3-phosphate acyltransferase (1-18:1, 2-16:1), ER membrane (EC 2.3.1.23, 2.3.1.51), encoded by C5DWE7_ZYGRC.
- oleoyl-CoA + 1-acyl-sn-glycerol 3-phosphate (18:1) -> pmet_r_2339 in the endoplasmic reticulum membrane. 1-acyl-sn-glycerol-3-phosphate acyltransferase (1-18:1, 2-18:1), ER membrane (arm), encoded by C5DRC3_ZYGRC or C5DWE7_ZYGRC.
- 0.0037037 prot_C5DRC3 [cytoplasm] + pmet_r_2339 [endoplasmic reticulum membrane] -> CoA [endoplasmic reticulum membrane] + phosphatidate (1-18:1, 2-18:1) [endoplasmic reticulum membrane]. 1-acyl-sn-glycerol-3-phosphate acyltransferase (1-18:1, 2-18:1), ER membrane (No1), encoded by C5DRC3_ZYGRC.
- 0.0037037 prot_C5DWE7 [cytoplasm] + pmet_r_2339 [endoplasmic reticulum membrane] -> CoA [endoplasmic reticulum membrane] + phosphatidate (1-18:1, 2-18:1) [endoplasmic reticulum membrane]. 1-acyl-sn-glycerol-3-phosphate acyltransferase (1-18:1, 2-18:1), ER membrane (No2), encoded by C5DWE7_ZYGRC.
- palmitoleoyl-CoA(4-) + dihydroxyacetone phosphate -> CoA + acylglycerone phosphate (16:1) in the endoplasmic reticulum membrane. dihydroxyacetone phosphate acyltransferase (16:1), ER membrane (EC 2.3.1.15, 2.3.1.42), encoded by C5E052_ZYGRC or C5DSC3_ZYGRC.
- oleoyl-CoA + dihydroxyacetone phosphate -> CoA + acylglycerone phosphate (18:1) in the endoplasmic reticulum membrane. dihydroxyacetone phosphate acyltransferase (18:1), ER membrane (EC 2.3.1.15, 2.3.1.42), encoded by C5E052_ZYGRC or C5DSC3_ZYGRC.
- glycerol 3-phosphate + palmitoyl-CoA -> CoA + 1-acyl-sn-glycerol 3-phosphate (16:0) in the lipid particle. glycerol-3-phosphate acyltransferase (16:0), lipid particle (EC 2.3.1.15, 2.3.1.42), encoded by C5E052_ZYGRC or C5DSC3_ZYGRC.
- oleoyl-CoA + 1-acyl-sn-glycerol 3-phosphate (16:0) -> pmet_r_2340 in the lipid particle. 1-acyl-sn-glycerol-3-phosphate acyltransferase (1-16:0, 2-18:1), lipid particle (arm), encoded by C5DRC3_ZYGRC or C5E0P4_ZYGRC.
- 0.0037037 prot_C5DRC3 [cytoplasm] + pmet_r_2340 [lipid particle] -> CoA [lipid particle] + phosphatidate (1-16:0, 2-18:1) [lipid particle]. 1-acyl-sn-glycerol-3-phosphate acyltransferase (1-16:0, 2-18:1), lipid particle (No1), encoded by C5DRC3_ZYGRC.
- pmet_r_2340 [lipid particle] + 0.00015579 prot_C5E0P4 [cytoplasm] -> CoA [lipid particle] + phosphatidate (1-16:0, 2-18:1) [lipid particle]. 1-acyl-sn-glycerol-3-phosphate acyltransferase (1-16:0, 2-18:1), lipid particle (No2), encoded by C5E0P4_ZYGRC.
- glycerol 3-phosphate + palmitoleoyl-CoA(4-) -> CoA + 1-acyl-sn-glycerol 3-phosphate (16:1) in the lipid particle. glycerol-3-phosphate acyltransferase (16:1), lipid particle (EC 2.3.1.15, 2.3.1.42), encoded by C5E052_ZYGRC or C5DSC3_ZYGRC.
- oleoyl-CoA + 1-acyl-sn-glycerol 3-phosphate (16:1) -> pmet_r_2341 in the lipid particle. 1-acyl-sn-glycerol-3-phosphate acyltransferase (1-16:1, 2-18:1), lipid particle (arm), encoded by C5DRC3_ZYGRC or C5E0P4_ZYGRC.
- 0.0037037 prot_C5DRC3 [cytoplasm] + pmet_r_2341 [lipid particle] -> CoA [lipid particle] + phosphatidate (1-16:1, 2-18:1) [lipid particle]. 1-acyl-sn-glycerol-3-phosphate acyltransferase (1-16:1, 2-18:1), lipid particle (No1), encoded by C5DRC3_ZYGRC.
- 0.00015579 prot_C5E0P4 [cytoplasm] + pmet_r_2341 [lipid particle] -> CoA [lipid particle] + phosphatidate (1-16:1, 2-18:1) [lipid particle]. 1-acyl-sn-glycerol-3-phosphate acyltransferase (1-16:1, 2-18:1), lipid particle (No2), encoded by C5E0P4_ZYGRC.
- glycerol 3-phosphate + stearoyl-CoA -> CoA + 1-acyl-sn-glycerol 3-phosphate (18:0) in the lipid particle. glycerol-3-phosphate acyltransferase (18:0), lipid particle (EC 2.3.1.15, 2.3.1.42), encoded by C5E052_ZYGRC or C5DSC3_ZYGRC.
- oleoyl-CoA + 1-acyl-sn-glycerol 3-phosphate (18:0) -> pmet_r_2342 in the lipid particle. 1-acyl-sn-glycerol-3-phosphate acyltransferase (1-18:0, 2-18:1), lipid particle (arm), encoded by C5DRC3_ZYGRC or C5E0P4_ZYGRC.
- 0.0037037 prot_C5DRC3 [cytoplasm] + pmet_r_2342 [lipid particle] -> CoA [lipid particle] + phosphatidate (1-18:0, 2-18:1) [lipid particle]. 1-acyl-sn-glycerol-3-phosphate acyltransferase (1-18:0, 2-18:1), lipid particle (No1), encoded by C5DRC3_ZYGRC.
- 0.00015579 prot_C5E0P4 [cytoplasm] + pmet_r_2342 [lipid particle] -> CoA [lipid particle] + phosphatidate (1-18:0, 2-18:1) [lipid particle]. 1-acyl-sn-glycerol-3-phosphate acyltransferase (1-18:0, 2-18:1), lipid particle (No2), encoded by C5E0P4_ZYGRC.
- glycerol 3-phosphate + oleoyl-CoA -> CoA + 1-acyl-sn-glycerol 3-phosphate (18:1) in the lipid particle. glycerol-3-phosphate acyltransferase (18:1), lipid particle (EC 2.3.1.15, 2.3.1.42), encoded by C5E052_ZYGRC or C5DSC3_ZYGRC.
- oleoyl-CoA + 1-acyl-sn-glycerol 3-phosphate (18:1) -> pmet_r_2343 in the lipid particle. 1-acyl-sn-glycerol-3-phosphate acyltransferase (1-18:1, 2-18:1), lipid particle (arm), encoded by C5DRC3_ZYGRC or C5E0P4_ZYGRC.
- 0.0037037 prot_C5DRC3 [cytoplasm] + pmet_r_2343 [lipid particle] -> CoA [lipid particle] + phosphatidate (1-18:1, 2-18:1) [lipid particle]. 1-acyl-sn-glycerol-3-phosphate acyltransferase (1-18:1, 2-18:1), lipid particle (No1), encoded by C5DRC3_ZYGRC.
- 0.00015579 prot_C5E0P4 [cytoplasm] + pmet_r_2343 [lipid particle] -> CoA [lipid particle] + phosphatidate (1-18:1, 2-18:1) [lipid particle]. 1-acyl-sn-glycerol-3-phosphate acyltransferase (1-18:1, 2-18:1), lipid particle (No2), encoded by C5E0P4_ZYGRC.
- dihydroxyacetone phosphate + palmitoyl-CoA -> CoA + acylglycerone phosphate (16:0) in the lipid particle. dihydroxyacetone phosphate acyltransferase (16:0), lipid particle (EC 2.3.1.15, 2.3.1.42), encoded by C5E052_ZYGRC or C5DSC3_ZYGRC.
- dihydroxyacetone phosphate + palmitoleoyl-CoA(4-) -> CoA + acylglycerone phosphate (16:1) in the lipid particle. dihydroxyacetone phosphate acyltransferase (16:1), lipid particle (EC 2.3.1.15, 2.3.1.42), encoded by C5E052_ZYGRC or C5DSC3_ZYGRC.
- dihydroxyacetone phosphate + stearoyl-CoA -> CoA + acylglycerone phosphate (18:0) in the lipid particle. dihydroxyacetone phosphate acyltransferase (18:0), lipid particle (EC 2.3.1.15, 2.3.1.42), encoded by C5E052_ZYGRC or C5DSC3_ZYGRC.
- dihydroxyacetone phosphate + oleoyl-CoA -> CoA + acylglycerone phosphate (18:1) in the lipid particle. dihydroxyacetone phosphate acyltransferase (18:1), lipid particle (EC 2.3.1.15, 2.3.1.42), encoded by C5E052_ZYGRC or C5DSC3_ZYGRC.
- H2O + 1,2-diacylglycerol 3-diphosphate (1-16:0, 2-16:1) -> phosphatidate (1-16:0, 2-16:1) + phosphate + H+ in the vacuolar membrane. DGPP phosphatase (1-16:0, 2-16:1), vacuolar membrane (EC 3.1.3.4, 3.1.3.81), encoded by C5E0Y6_ZYGRC.
- phosphatidate (1-16:0, 2-16:1) + H2O -> phosphate + diglyceride (1-16:0, 2-16:1) in the vacuolar membrane. PA phosphatase (1-16:0, 2-16:1), vacuolar membrane (EC 3.1.3.4, 3.1.3.81), encoded by C5E0Y6_ZYGRC.
- H2O + 1,2-diacylglycerol 3-diphosphate (1-16:1, 2-16:1) -> phosphate + phosphatidate (1-16:1, 2-16:1) + H+ in the vacuolar membrane. DGPP phosphatase (1-16:1, 2-16:1), vacuolar membrane (EC 3.1.3.4, 3.1.3.81), encoded by C5E0Y6_ZYGRC.
- H2O + phosphatidate (1-16:1, 2-16:1) -> phosphate + diglyceride (1-16:1, 2-16:1) in the vacuolar membrane. PA phosphatase (1-16:1, 2-16:1), vacuolar membrane (EC 3.1.3.4, 3.1.3.81), encoded by C5E0Y6_ZYGRC.
- H2O + 1,2-diacylglycerol 3-diphosphate (1-18:0, 2-16:1) -> phosphate + phosphatidate (1-18:0, 2-16:1) + H+ in the vacuolar membrane. DGPP phosphatase (1-18:0, 2-16:1), vacuolar membrane (EC 3.1.3.4, 3.1.3.81), encoded by C5E0Y6_ZYGRC.
- H2O + phosphatidate (1-18:0, 2-16:1) -> phosphate + diglyceride (1-18:0, 2-16:1) in the vacuolar membrane. PA phosphatase (1-18:0, 2-16:1), vacuolar membrane (EC 3.1.3.4, 3.1.3.81), encoded by C5E0Y6_ZYGRC.
- H2O + 1,2-diacylglycerol 3-diphosphate (1-18:1, 2-16:1) -> phosphate + phosphatidate (1-18:1, 2-16:1) + H+ in the vacuolar membrane. DGPP phosphatase (1-18:1, 2-16:1), vacuolar membrane (EC 3.1.3.4, 3.1.3.81), encoded by C5E0Y6_ZYGRC.
- H2O + phosphatidate (1-18:1, 2-16:1) -> phosphate + diglyceride (1-18:1, 2-16:1) in the vacuolar membrane. PA phosphatase (1-18:1, 2-16:1), vacuolar membrane (EC 3.1.3.4, 3.1.3.81), encoded by C5E0Y6_ZYGRC.
- H2O + 1,2-diacylglycerol 3-diphosphate (1-16:0, 2-18:1) -> phosphate + phosphatidate (1-16:0, 2-18:1) + H+ in the vacuolar membrane. DGPP phosphatase (1-16:0, 2-18:1), vacuolar membrane (EC 3.1.3.4, 3.1.3.81), encoded by C5E0Y6_ZYGRC.
- H2O + phosphatidate (1-16:0, 2-18:1) -> phosphate + diglyceride (1-16:0, 2-18:1) in the vacuolar membrane. PA phosphatase (1-16:0, 2-18:1), vacuolar membrane (EC 3.1.3.4, 3.1.3.81), encoded by C5E0Y6_ZYGRC.
- H2O + 1,2-diacylglycerol 3-diphosphate (1-16:1, 2-18:1) -> phosphate + phosphatidate (1-16:1, 2-18:1) + H+ in the vacuolar membrane. DGPP phosphatase (1-16:1, 2-18:1), vacuolar membrane (EC 3.1.3.4, 3.1.3.81), encoded by C5E0Y6_ZYGRC.
- H2O + phosphatidate (1-16:1, 2-18:1) -> phosphate + diglyceride (1-16:1, 2-18:1) in the vacuolar membrane. PA phosphatase (1-16:1, 2-18:1), vacuolar membrane (EC 3.1.3.4, 3.1.3.81), encoded by C5E0Y6_ZYGRC.
- H2O + 1,2-diacylglycerol 3-diphosphate (1-18:0, 2-18:1) -> phosphate + phosphatidate (1-18:0, 2-18:1) + H+ in the vacuolar membrane. DGPP phosphatase (1-18:0, 2-18:1), vacuolar membrane (EC 3.1.3.4, 3.1.3.81), encoded by C5E0Y6_ZYGRC.
- H2O + phosphatidate (1-18:0, 2-18:1) -> phosphate + diglyceride (1-18:0, 2-18:1) in the vacuolar membrane. PA phosphatase (1-18:0, 2-18:1), vacuolar membrane (EC 3.1.3.4, 3.1.3.81), encoded by C5E0Y6_ZYGRC.
- H2O + 1,2-diacylglycerol 3-diphosphate (1-18:1, 2-18:1) -> phosphate + phosphatidate (1-18:1, 2-18:1) + H+ in the vacuolar membrane. DGPP phosphatase (1-18:1, 2-18:1), vacuolar membrane (EC 3.1.3.4, 3.1.3.81), encoded by C5E0Y6_ZYGRC.
- H2O + phosphatidate (1-18:1, 2-18:1) -> phosphate + diglyceride (1-18:1, 2-18:1) in the vacuolar membrane. PA phosphatase (1-18:1, 2-18:1), vacuolar membrane (EC 3.1.3.4, 3.1.3.81), encoded by C5E0Y6_ZYGRC.
- H2O + 1-acyl-sn-glycerol 3-phosphate (16:0) -> phosphate + 1-monoglyceride (16:0) in the vacuolar membrane. lysoPA phosphatase (16:0), vacuolar membrane (EC 3.1.3.4, 3.1.3.81), encoded by C5E0Y6_ZYGRC.
- H2O + 1-acyl-sn-glycerol 3-phosphate (16:1) -> phosphate + 1-monoglyceride (16:1) in the vacuolar membrane. lysoPA phosphatase (16:1), vacuolar membrane (EC 3.1.3.4, 3.1.3.81), encoded by C5E0Y6_ZYGRC.
- H2O + 1-acyl-sn-glycerol 3-phosphate (18:0) -> phosphate + 1-monoglyceride (18:0) in the vacuolar membrane. lysoPA phosphatase (18:0), vacuolar membrane (EC 3.1.3.4, 3.1.3.81), encoded by C5E0Y6_ZYGRC.
- H2O + 1-acyl-sn-glycerol 3-phosphate (18:1) -> phosphate + 1-monoglyceride (18:1) in the vacuolar membrane. lysoPA phosphatase (18:1), vacuolar membrane (EC 3.1.3.4, 3.1.3.81), encoded by C5E0Y6_ZYGRC.
- D-erythrose 4-phosphate [mitochondrion] + H2O [mitochondrion] + phosphoenolpyruvate [mitochondrion] + 2.3742e-05 prot_C5DX11 [cytoplasm] -> 7-phospho-2-dehydro-3-deoxy-D-arabino-heptonic acid [mitochondrion] + phosphate [mitochondrion]. 2-deoxy-D-arabino-heptulosonate 7-phosphate synthetase (No1), encoded by C5DX11_ZYGRC.
- 2-hexaprenyl-6-methoxyphenol [mitochondrion] + oxygen [mitochondrion] + 5.6689e-06 prot_C5DR84 [cytoplasm] + 5.6689e-06 prot_C5DT13 [cytoplasm] + 5.6689e-06 prot_C5DYB5 [cytoplasm] + 5.6689e-06 prot_C5DYW1 [cytoplasm] + 5.6689e-06 prot_C5E0M5 [cytoplasm] + 5.6689e-06 prot_C5E1U9 [cytoplasm] + 5.6689e-06 prot_C5E3Z9 [cytoplasm] -> 2-hexaprenyl-6-methoxy-1,4-benzoquinone [mitochondrion] + H2O [mitochondrion]. 2-hexaprenyl-6-methoxyphenol monooxygenase (No1), encoded by COQ4 and C5E3Z9_ZYGRC and COQ6 and C5DYB5_ZYGRC and COQ5 and COQ3 and C5E1U9_ZYGRC.
- 2-hexaprenyl-6-methoxy-1,4-benzoquinone [mitochondrion] + S-adenosyl-L-methionine [mitochondrion] + 3.9683e-05 prot_C5DR84 [cytoplasm] + 3.9683e-05 prot_C5DT13 [cytoplasm] + 3.9683e-05 prot_C5DYB5 [cytoplasm] + 3.9683e-05 prot_C5DYW1 [cytoplasm] + 3.9683e-05 prot_C5E0M5 [cytoplasm] + 3.9683e-05 prot_C5E1U9 [cytoplasm] + 3.9683e-05 prot_C5E3Z9 [cytoplasm] -> 2-hexaprenyl-6-methoxy-3-methyl-1,4-benzoquinone [mitochondrion] + H+ [mitochondrion] + S-adenosyl-L-homocysteine [mitochondrion]. 2-hexaprenyl-6-methoxy-1,4-benzoquinone methyltransferase (No1), encoded by COQ4 and C5E3Z9_ZYGRC and COQ6 and C5DYB5_ZYGRC and COQ5 and COQ3 and C5E1U9_ZYGRC.
- 2-hexaprenyl-6-methoxy-3-methyl-1,4-benzoquinone [mitochondrion] + H+ [mitochondrion] + NADH [mitochondrion] + oxygen [mitochondrion] + 0.00020425 prot_C5DR84 [cytoplasm] + 0.00020425 prot_C5DT13 [cytoplasm] + 0.00020425 prot_C5DYB5 [cytoplasm] + 0.00020425 prot_C5DYW1 [cytoplasm] + 0.00020425 prot_C5E0M5 [cytoplasm] + 0.00020425 prot_C5E1U9 [cytoplasm] + 0.00020425 prot_C5E3Z9 [cytoplasm] -> 2-hexaprenyl-5-hydroxy-6-methoxy-3-methyl-1,4-benzoquinone [mitochondrion] + H2O [mitochondrion] + NAD [mitochondrion]. quinone oxidoreductase (No1), encoded by COQ4 and C5E3Z9_ZYGRC and COQ6 and C5DYB5_ZYGRC and COQ5 and COQ3 and C5E1U9_ZYGRC.
- 2-hexaprenyl-5-hydroxy-6-methoxy-3-methyl-1,4-benzoquinone [mitochondrion] + H+ [mitochondrion] + S-adenosyl-L-methionine [mitochondrion] + 3.9683e-05 prot_C5DR84 [cytoplasm] + 3.9683e-05 prot_C5DT13 [cytoplasm] + 3.9683e-05 prot_C5DYB5 [cytoplasm] + 3.9683e-05 prot_C5DYW1 [cytoplasm] + 3.9683e-05 prot_C5E0M5 [cytoplasm] + 3.9683e-05 prot_C5E1U9 [cytoplasm] + 3.9683e-05 prot_C5E3Z9 [cytoplasm] -> S-adenosyl-L-homocysteine [mitochondrion] + ubiquinol-6 [mitochondrion]. hexaprenyldihydroxybenzoate methyltransferase (No1), encoded by COQ4 and C5E3Z9_ZYGRC and COQ6 and C5DYB5_ZYGRC and COQ5 and COQ3 and C5E1U9_ZYGRC.
- (2S)-2-isopropyl-3-oxosuccinate [mitochondrion] + H+ [mitochondrion] + 2.2474e-07 prot_C5E1Q1 [cytoplasm] -> 4-methyl-2-oxopentanoate [mitochondrion] + CO2 [mitochondrion]. 2-oxo-4-methyl-3-carboxypentanoate decarboxylation (No1), encoded by C5E1Q1_ZYGRC.
- acetate + ATP + CoA -> pmet_r_0114 in the nucleus. acetyl-CoA synthetase nuclear (arm), encoded by C5DSJ7_ZYGRC or C5DYN3_ZYGRC.
- 4.1708e-06 prot_C5DSJ7 [cytoplasm] + pmet_r_0114 [nucleus] -> acetyl-CoA [nucleus] + AMP [nucleus] + diphosphate [nucleus]. acetyl-CoA synthetase nuclear (No1), encoded by C5DSJ7_ZYGRC.
- 4.1708e-06 prot_C5DYN3 [cytoplasm] + pmet_r_0114 [nucleus] -> acetyl-CoA [nucleus] + AMP [nucleus] + diphosphate [nucleus]. acetyl-CoA synthetase nuclear (No2), encoded by C5DYN3_ZYGRC.
- AMP + ATP + 5.5556e-06 prot_C5DYB2 -> 2 ADP in the cytoplasm. adenylate kinase (No1), encoded by C5DYB2_ZYGRC.
- H+ + NADH + phenylacetaldehyde -> pmet_r_0169 in the cytoplasm. aldehyde dehydrogenase (2-phenylethanol, NAD) (arm), encoded by ZYRO0C12562g or ZYRO0G03410g or ZYRO0C12562g or C5DYB4_ZYGRC.
- 8.0515e-06 prot_C5DTZ6 + pmet_r_0169 -> 2-phenylethanol + NAD in the cytoplasm. aldehyde dehydrogenase (2-phenylethanol, NAD) (No1), encoded by ZYRO0C12562g.
- 8.0515e-06 prot_C5DZD3 + pmet_r_0169 -> 2-phenylethanol + NAD in the cytoplasm. aldehyde dehydrogenase (2-phenylethanol, NAD) (No2), encoded by ZYRO0G03410g.
- 8.0515e-06 prot_C5DYB4 + pmet_r_0169 -> 2-phenylethanol + NAD in the cytoplasm. aldehyde dehydrogenase (2-phenylethanol, NAD) (No3), encoded by ZYRO0C12562g.
- 2 hydrogen peroxide -> pmet_r_0255 in the cytoplasm. catalase (arm), encoded by ZYRO0C17842g or ZYRO0G22462g.
- pmet_r_0255 + 2.0129e-05 prot_C5DUL9 -> 2 H2O + oxygen in the cytoplasm. catalase (No1), encoded by ZYRO0C17842g.
- pmet_r_0255 + 2.0129e-05 prot_C5E1N5 -> 2 H2O + oxygen in the cytoplasm. catalase (No2), encoded by ZYRO0G22462g.
- 2 hydrogen peroxide -> pmet_r_0256 in the peroxisome. catalase (arm), encoded by C5DXX0_ZYGRC or ZYRO0E10318g or ZYRO0E10318g.
- pmet_r_0256 [peroxisome] + 2.2222e-09 prot_C5DXX0 [cytoplasm] -> 2 H2O [peroxisome] + oxygen [peroxisome]. catalase (No1), encoded by C5DXX0_ZYGRC.
- pmet_r_0256 [peroxisome] + 2.2222e-09 prot_C5E502 [cytoplasm] -> 2 H2O [peroxisome] + oxygen [peroxisome]. catalase (No2), encoded by ZYRO0E10318g.
- iron(2+) [mitochondrion] + protoporphyrin [mitochondrion] + 0.00092593 prot_C5DWE8 [cytoplasm] -> ferroheme b [mitochondrion] + 2 H+ [mitochondrion]. ferrochelatase (No1), encoded by C5DWE8_ZYGRC.
- farnesyl diphosphate [mitochondrion] + ferroheme b [mitochondrion] + H2O [mitochondrion] + 8.4175e-05 prot_C5DYC7 [cytoplasm] -> diphosphate [mitochondrion] + heme o [mitochondrion]. Heme O synthase (No1), encoded by C5DYC7_ZYGRC.
- formaldehyde + glutathione + NAD + 3.1458e-06 prot_C5DYB4 -> H+ + NADH + S-formylglutathione in the cytoplasm. formaldehyde dehydrogenase (No1), encoded by C5DYB4_ZYGRC.
- glycogen + phosphate + 5.5006e-06 prot_C5DT74 -> D-glucose 1-phosphate in the cytoplasm. glycogen phosphorylase (No1), encoded by C5DT74_ZYGRC.
- ATP + D-fructose -> pmet_r_0533 in the cytoplasm. hexokinase (D-fructose:ATP) (arm), encoded by C5DS77_ZYGRC or C5E4Z1_ZYGRC.
- pmet_r_0533 + 4.9781e-06 prot_C5DS77 -> ADP + D-fructose 6-phosphate + H+ in the cytoplasm. hexokinase (D-fructose:ATP) (No1), encoded by C5DS77_ZYGRC.
- pmet_r_0533 + 4.9781e-06 prot_C5E4Z1 -> ADP + D-fructose 6-phosphate + H+ in the cytoplasm. hexokinase (D-fructose:ATP) (No2), encoded by C5E4Z1_ZYGRC.
- ATP + D-mannose -> pmet_r_0535 in the cytoplasm. hexokinase (D-mannose:ATP) (arm), encoded by C5DS77_ZYGRC or C5E4Z1_ZYGRC.
- 4.9781e-06 prot_C5DS77 + pmet_r_0535 -> ADP + D-mannose 6-phosphate + H+ in the cytoplasm. hexokinase (D-mannose:ATP) (No1), encoded by C5DS77_ZYGRC.
- 4.9781e-06 prot_C5E4Z1 + pmet_r_0535 -> ADP + D-mannose 6-phosphate + H+ in the cytoplasm. hexokinase (D-mannose:ATP) (No2), encoded by C5E4Z1_ZYGRC.
- isocitrate + NADP(+) -> pmet_r_0661 in the peroxisome. isocitrate dehydrogenase (NADP+), peroxisomal (arm), encoded by ZYRO0E05016g or C5DRZ2_ZYGRC.
- 4.7646e-06 prot_C5E4D4 [cytoplasm] + pmet_r_0661 [peroxisome] -> 2-oxoglutarate [peroxisome] + CO2 [peroxisome] + NADPH [peroxisome]. isocitrate dehydrogenase (NADP+), peroxisomal (No1), encoded by ZYRO0E05016g.
- 4.7646e-06 prot_C5DRZ2 [cytoplasm] + pmet_r_0661 [peroxisome] -> 2-oxoglutarate [peroxisome] + CO2 [peroxisome] + NADPH [peroxisome]. isocitrate dehydrogenase (NADP+), peroxisomal (No2), encoded by C5DRZ2_ZYGRC.
- 1-pyrroline-3-hydroxy-5-carboxylic acid + 2 H+ + NADPH + 4.0026e-07 prot_C5DUV8 -> L-proline + NADP(+) in the cytoplasm. L-hydroxyproline reductase (NADP) (No1), encoded by C5DUV8_ZYGRC.
- L-threonine [mitochondrion] + 9.6787e-07 prot_C5DQT2 [cytoplasm] -> 2-oxobutanoate [mitochondrion] + ammonium [mitochondrion]. L-threonine deaminase (No1), encoded by C5DQT2_ZYGRC.
- (S)-2,3-epoxysqualene + 7.6947e-07 prot_C5DVX4 -> lanosterol in the cytoplasm. lanosterol synthase (No1), encoded by C5DVX4_ZYGRC.
- 2 H+ + lanosterol + 3 NADPH + 3 oxygen -> 4,4-dimethyl-5alpha-cholesta-8,14,24-trien-3beta-ol + formate + 4 H2O + 3 NADP(+) in the cytoplasm. cytochrome P450 lanosterol 14-alpha-demethylase (NADP) (EC 1.14.13.70, 1.6.2.4), encoded by C5DWE0_ZYGRC and C5E0Y2_ZYGRC.
- 4,4-dimethyl-5alpha-cholesta-8,14,24-trien-3beta-ol + H+ + NADPH -> 14-demethyllanosterol + NADP(+) in the cytoplasm. C-14 sterol reductase (EC 1.3.1.70), encoded by C5DRA2_ZYGRC.
- ATP + dADP + 1.3323e-07 prot_C5DWY9 -> ADP + dATP in the cytoplasm. nucleoside diphosphate kinase (No1), encoded by C5DWY9_ZYGRC.
- ATP + dCDP + 1.3323e-07 prot_C5DWY9 -> ADP + dCTP in the cytoplasm. nucleoside diphosphate kinase (No1), encoded by C5DWY9_ZYGRC.
- ATP + dGDP + 1.3323e-07 prot_C5DWY9 -> ADP + dGTP in the cytoplasm. nucleoside diphosphate kinase (No1), encoded by C5DWY9_ZYGRC.
- ATP + dTDP + 2.0886e-05 prot_C5DWY9 -> ADP + dTTP in the cytoplasm. nucleoside diphosphate kinase (No1), encoded by C5DWY9_ZYGRC.
- ATP + GDP + 1.3323e-07 prot_C5DWY9 -> ADP + GTP in the cytoplasm. nucleoside diphosphate kinase (No1), encoded by C5DWY9_ZYGRC.
- ATP + IDP + 1.3323e-07 prot_C5DWY9 -> ADP + ITP in the cytoplasm. nucleoside diphosphate kinase (No1), encoded by C5DWY9_ZYGRC.
- ATP + UDP + 1.3323e-07 prot_C5DWY9 -> ADP + UTP in the cytoplasm. nucleoside-diphosphate kinase (ATP:UDP) (No1), encoded by C5DWY9_ZYGRC.
- 2 5-aminolevulinate + 1.7253e-05 prot_C5DZT6 -> H+ + 2 H2O + porphobilinogen in the cytoplasm. porphobilinogen synthase (No1), encoded by C5DZT6_ZYGRC.
- H2O + 4 porphobilinogen -> 4 ammonium + preuroporphyrinogen in the cytoplasm. hydroxymethylbilane synthase (EC 2.5.1.61), encoded by C5DQB3_ZYGRC.
- preuroporphyrinogen -> H2O + uroporphyrinogen III in the cytoplasm. uroporphyrinogen-III synthase (EC 4.2.1.75), encoded by C5DPU3_ZYGRC.
- 4 H+ + uroporphyrinogen III + 0.00087627 prot_C5E0G5 -> 4 CO2 + coproporphyrinogen III in the cytoplasm. uroporphyrinogen decarboxylase (uroporphyrinogen III) (No1), encoded by C5E0G5_ZYGRC.
- coproporphyrinogen III + 2 H+ + oxygen -> 2 CO2 + 2 H2O + protoporphyrinogen in the cytoplasm. coproporphyrinogen oxidase (O2 required) (EC 1.3.3.3), encoded by C5DU34_ZYGRC.
- FAD [mitochondrion] + L-proline [mitochondrion] + 0.00015319 prot_C5DYL4 [cytoplasm] -> 1-pyrroline-5-carboxylate [mitochondrion] + FADH2 [mitochondrion]. proline oxidase (NAD) (No1), encoded by C5DYL4_ZYGRC.
- nicotinamide ribose + phosphate + 4.9603e-06 prot_C5DRQ6 + 4.9603e-06 prot_C5DW38 + 4.9603e-06 prot_C5DYA3 -> alpha-D-ribose 1-phosphate(2-) + H+ + nicotinamide in the cytoplasm. purine-nucleoside phosphorylase (No1), encoded by C5DW38_ZYGRC and MEU1 and C5DYA3_ZYGRC.
- 1-pyrroline-5-carboxylate + 2 H+ + NADPH + 4.0026e-07 prot_C5DUV8 -> L-proline + NADP(+) in the cytoplasm. pyrroline-5-carboxylate reductase (No1), encoded by C5DUV8_ZYGRC.
- 3-hexaprenyl-4,5-dihydroxybenzoic acid [mitochondrion] + S-adenosyl-L-methionine [mitochondrion] + 3.9683e-05 prot_C5DR84 [cytoplasm] + 3.9683e-05 prot_C5DT13 [cytoplasm] + 3.9683e-05 prot_C5DYB5 [cytoplasm] + 3.9683e-05 prot_C5DYW1 [cytoplasm] + 3.9683e-05 prot_C5E0M5 [cytoplasm] + 3.9683e-05 prot_C5E1U9 [cytoplasm] + 3.9683e-05 prot_C5E3Z9 [cytoplasm] -> 3-hexaprenyl-4-hydroxy-5-methoxybenzoic acid [mitochondrion] + H+ [mitochondrion] + S-adenosyl-L-homocysteine [mitochondrion]. S-adenosyl-L-methionine:3-hexaprenyl-4,5-dihydroxylate O-methyltransferase (No1), encoded by COQ4 and C5E3Z9_ZYGRC and COQ6 and C5DYB5_ZYGRC and COQ5 and COQ3 and C5E1U9_ZYGRC.
- 5,10-methenyl-THF [mitochondrion] + H2O [mitochondrion] + 3.0899e-07 prot_C5DPI0 [cytoplasm] + 3.0899e-07 prot_C5DSK7 [cytoplasm] + 3.0899e-07 prot_C5DXA8 [cytoplasm] + 3.0899e-07 prot_C5E4R6 [cytoplasm] -> 5-formyltetrahydrofolic acid [mitochondrion] + H+ [mitochondrion]. tetrahydrofolate aminomethyltransferase (No1), encoded by C5DSK7_ZYGRC and C5DPI0_ZYGRC and C5DXA8_ZYGRC and C5E4R6_ZYGRC.
- H+ [mitochondrial membrane] + phosphatidyl-L-serine (1-16:0, 2-16:1) [mitochondrial membrane] + 0.0052083 prot_C5DZJ4 [cytoplasm] -> CO2 [mitochondrial membrane] + phosphatidylethanolamine (1-16:0, 2-16:1) [mitochondrial membrane]. PS decarboxylase (1-16:0, 2-16:1), mitochondrial membrane (No1), encoded by PSD1.
- H+ [mitochondrial membrane] + phosphatidyl-L-serine (1-16:1, 2-16:1) [mitochondrial membrane] + 0.0052083 prot_C5DZJ4 [cytoplasm] -> CO2 [mitochondrial membrane] + phosphatidylethanolamine (1-16:1, 2-16:1) [mitochondrial membrane]. PS decarboxylase (1-16:1, 2-16:1), mitochondrial membrane (No1), encoded by PSD1.
- H+ [mitochondrial membrane] + phosphatidyl-L-serine (1-18:0, 2-16:1) [mitochondrial membrane] + 0.0052083 prot_C5DZJ4 [cytoplasm] -> CO2 [mitochondrial membrane] + phosphatidylethanolamine (1-18:0, 2-16:1) [mitochondrial membrane]. PS decarboxylase (1-18:0, 2-16:1), mitochondrial membrane (No1), encoded by PSD1.
- H+ [mitochondrial membrane] + phosphatidyl-L-serine (1-18:1, 2-16:1) [mitochondrial membrane] + 0.0052083 prot_C5DZJ4 [cytoplasm] -> CO2 [mitochondrial membrane] + phosphatidylethanolamine (1-18:1, 2-16:1) [mitochondrial membrane]. PS decarboxylase (1-18:1, 2-16:1), mitochondrial membrane (No1), encoded by PSD1.
- H+ [mitochondrial membrane] + phosphatidyl-L-serine (1-16:0, 2-18:1) [mitochondrial membrane] + 0.0052083 prot_C5DZJ4 [cytoplasm] -> CO2 [mitochondrial membrane] + phosphatidylethanolamine (1-16:0, 2-18:1) [mitochondrial membrane]. PS decarboxylase (1-16:0, 2-18:1), mitochondrial membrane (No1), encoded by PSD1.
- H+ [mitochondrial membrane] + phosphatidyl-L-serine (1-16:1, 2-18:1) [mitochondrial membrane] + 0.0052083 prot_C5DZJ4 [cytoplasm] -> CO2 [mitochondrial membrane] + phosphatidylethanolamine (1-16:1, 2-18:1) [mitochondrial membrane]. PS decarboxylase (1-16:1, 2-18:1), mitochondrial membrane (No1), encoded by PSD1.
- H+ [mitochondrial membrane] + phosphatidyl-L-serine (1-18:0, 2-18:1) [mitochondrial membrane] + 0.0052083 prot_C5DZJ4 [cytoplasm] -> CO2 [mitochondrial membrane] + phosphatidylethanolamine (1-18:0, 2-18:1) [mitochondrial membrane]. PS decarboxylase (1-18:0, 2-18:1), mitochondrial membrane (No1), encoded by PSD1.
- H+ [mitochondrial membrane] + phosphatidyl-L-serine (1-18:1, 2-18:1) [mitochondrial membrane] + 0.0052083 prot_C5DZJ4 [cytoplasm] -> CO2 [mitochondrial membrane] + phosphatidylethanolamine (1-18:1, 2-18:1) [mitochondrial membrane]. PS decarboxylase (1-18:1, 2-18:1), mitochondrial membrane (No1), encoded by PSD1.
- phosphatidyl-L-serine (1-16:0, 2-16:1) [Golgi membrane] + H+ [Golgi membrane] + 0.0052083 prot_C5DX29 [cytoplasm] -> CO2 [Golgi membrane] + phosphatidylethanolamine (1-16:0, 2-16:1) [Golgi membrane]. PS decarboxylase (1-16:0, 2-16:1), Golgi membrane (No1), encoded by PSD2.
- H+ [Golgi membrane] + phosphatidyl-L-serine (1-16:1, 2-16:1) [Golgi membrane] + 0.0052083 prot_C5DX29 [cytoplasm] -> CO2 [Golgi membrane] + phosphatidylethanolamine (1-16:1, 2-16:1) [Golgi membrane]. PS decarboxylase (1-16:1, 2-16:1), Golgi membrane (No1), encoded by PSD2.
- H+ [Golgi membrane] + phosphatidyl-L-serine (1-18:0, 2-16:1) [Golgi membrane] + 0.0052083 prot_C5DX29 [cytoplasm] -> CO2 [Golgi membrane] + phosphatidylethanolamine (1-18:0, 2-16:1) [Golgi membrane]. PS decarboxylase (1-18:0, 2-16:1), Golgi membrane (No1), encoded by PSD2.
- H+ [Golgi membrane] + phosphatidyl-L-serine (1-18:1, 2-16:1) [Golgi membrane] + 0.0052083 prot_C5DX29 [cytoplasm] -> CO2 [Golgi membrane] + phosphatidylethanolamine (1-18:1, 2-16:1) [Golgi membrane]. PS decarboxylase (1-18:1, 2-16:1), Golgi membrane (No1), encoded by PSD2.
- H+ [Golgi membrane] + phosphatidyl-L-serine (1-16:0, 2-18:1) [Golgi membrane] + 0.0052083 prot_C5DX29 [cytoplasm] -> CO2 [Golgi membrane] + phosphatidylethanolamine (1-16:0, 2-18:1) [Golgi membrane]. PS decarboxylase (1-16:0, 2-18:1), Golgi membrane (No1), encoded by PSD2.
- H+ [Golgi membrane] + phosphatidyl-L-serine (1-16:1, 2-18:1) [Golgi membrane] + 0.0052083 prot_C5DX29 [cytoplasm] -> CO2 [Golgi membrane] + phosphatidylethanolamine (1-16:1, 2-18:1) [Golgi membrane]. PS decarboxylase (1-16:1, 2-18:1), Golgi membrane (No1), encoded by PSD2.
- H+ [Golgi membrane] + phosphatidyl-L-serine (1-18:0, 2-18:1) [Golgi membrane] + 0.0052083 prot_C5DX29 [cytoplasm] -> CO2 [Golgi membrane] + phosphatidylethanolamine (1-18:0, 2-18:1) [Golgi membrane]. PS decarboxylase (1-18:0, 2-18:1), Golgi membrane (No1), encoded by PSD2.
- H+ [Golgi membrane] + phosphatidyl-L-serine (1-18:1, 2-18:1) [Golgi membrane] + 0.0052083 prot_C5DX29 [cytoplasm] -> CO2 [Golgi membrane] + phosphatidylethanolamine (1-18:1, 2-18:1) [Golgi membrane]. PS decarboxylase (1-18:1, 2-18:1), Golgi membrane (No1), encoded by PSD2.